Organism: Panstrongylus megistus. Proteins placed by automatic annotation (unreviewed entries).

Sub-pathway: 5-amino-1-(5-phospho-D-ribosyl)imidazole-4-carboxamide from 5-amino-1-(5-phospho-D-ribosyl)imidazole-4-carboxylate
Step 2 of 2: adenylosuccinate lyase (EC 4.3.2.2). Genes: A0A069DTY0
  (2S)-2-[5-amino-1-(5-phospho-beta-D-ribosyl)imidazole-4-carboxamido]succinate = 5-amino-1-(5-phospho-beta-D-ribosyl)imidazole-4-carboxamide + fumarate [RHEA:23920]
  N(6)-(1,2-dicarboxyethyl)-AMP = fumarate + AMP [RHEA:16853]

Sub-pathway: IMP from 5-formamido-1-(5-phospho-D-ribosyl)imidazole-4-carboxamide
Step 1 of 1: IMP cyclohydrolase (EC 3.5.4.10); phosphoribosylaminoimidazolecarboxamide formyltransferase (EC 2.1.2.3). Genes: A0A069DVW4
  IMP + H2O = 5-formamido-1-(5-phospho-D-ribosyl)imidazole-4-carboxamide [RHEA:18445]
  (6R)-10-formyltetrahydrofolate + 5-amino-1-(5-phospho-beta-D-ribosyl)imidazole-4-carboxamide = 5-formamido-1-(5-phospho-D-ribosyl)imidazole-4-carboxamide + (6S)-5,6,7,8-tetrahydrofolate [RHEA:22192]
  10-formyldihydrofolate + 5-amino-1-(5-phospho-beta-D-ribosyl)imidazole-4-carboxamide = 5-formamido-1-(5-phospho-D-ribosyl)imidazole-4-carboxamide + 7,8-dihydrofolate [RHEA:59144]

Sub-pathway: N(2)-formyl-N(1)-(5-phospho-D-ribosyl)glycinamide from N(1)-(5-phospho-D-ribosyl)glycinamide (10-formyl THF route)
Step 1 of 1: phosphoribosylglycinamide formyltransferase 1 (EC 2.1.2.2). Genes: A0A069DQ15
  N(1)-(5-phospho-beta-D-ribosyl)glycinamide + (6R)-10-formyltetrahydrofolate = N(2)-formyl-N(1)-(5-phospho-beta-D-ribosyl)glycinamide + (6S)-5,6,7,8-tetrahydrofolate + H(+) [RHEA:15053]

Pathway: IMP biosynthesis via de novo pathway (purine metabolism) in Panstrongylus megistus.
